MapMan bin: Amino acid metabolism > degradation > branched-chain amino acid > leucine > hydroxymethylglutaryl-CoA lyase
Species: Lactuca sativa
Database: MapMan bin assignment (PLAZA 5.0)
Identifier: 4.2.7.5.2
Parent bin: Amino acid metabolism > degradation > branched-chain amino acid > leucine

Genes assigned to this bin (3):
- Lsat_1_v5_gn_5_156361
- Lsat_1_v5_gn_2_33141
- Lsat_1_v5_gn_3_111940
